Pathway: Lysine degradation - Mycobacteroides abscessus subsp. massiliense CCUG 48898 = JCM 15300
KEGG pathway mabl00310
Organism: Mycobacteroides abscessus subsp. massiliense CCUG 48898 = JCM 15300 (Prokaryotes > Bacteria > Actinomycetota > Mycobacteroides)
Genes are placed on KEGG's reference pathway by orthology. The organism may not use every step.
Class: Metabolism > Amino acid metabolism

Lysine degradation, bacteria, L-lysine => glutarate => succinate/acetyl-CoA (module M00957, partly present):
1. L-Lysine => 5-Aminopentanamide. Reaction R00449. No gene is listed for this step.
2. 5-Aminopentanamide => 5-Aminopentanoate. 5-Aminopentanamide + H2O <=> 5-Aminopentanoate + Ammonia (R02273, EC 3.5.1.30). Catalysed by 5-aminopentanamidase: MMASJCM_2931.
3. 5-Aminopentanoate <=> 5-Oxopentanoate. 5-Aminopentanoate + 2-Oxoglutarate <=> 5-Oxopentanoate + L-Glutamate (R02274, EC 2.6.1.48). Catalysed by 4-aminobutyrate aminotransferase / (S)-3-amino-2-methylpropionate transaminase / 5-aminovalerate transaminase: MMASJCM_0769, MMASJCM_4293.
4. 5-Oxopentanoate <=> Glutarate. 5-Oxopentanoate + NAD+ + H2O <=> Glutarate + NADH + H+ (R02401, EC 1.2.1.20). Catalysed by succinate-semialdehyde dehydrogenase / glutarate-semialdehyde dehydrogenase: MMASJCM_3479, MMASJCM_4294, MMASJCM_4424, MMASJCM_4479.
5. Glutarate + 2-Oxoglutarate => (S)-2-Hydroxyglutarate + Succinate. Reaction R12216. No gene is listed for this step.
6. (S)-2-Hydroxyglutarate => 2-Oxoglutarate. Reaction R12217. No gene is listed for this step.
7. From the product of step 4: Glutarate => Glutaryl-CoA. Reaction R13035. No gene is listed for this step.
8. Glutaryl-CoA => Crotonoyl-CoA. Glutaryl-CoA + Electron-transferring flavoprotein <=> Crotonoyl-CoA + Reduced electron-transferring flavoprotein + CO2 (R02488, EC 1.3.8.6). Catalysed by glutaryl-CoA dehydrogenase: MMASJCM_0770, MMASJCM_4665.
9. Crotonoyl-CoA => (S)-3-Hydroxybutanoyl-CoA. (S)-3-Hydroxybutanoyl-CoA <=> Crotonoyl-CoA + H2O (R03026, EC 4.2.1.17). Catalysed by enoyl-CoA hydratase: MMASJCM_1211, MMASJCM_2701, MMASJCM_3382; 3-hydroxyacyl-CoA dehydrogenase / enoyl-CoA hydratase / 3-hydroxybutyryl-CoA epimerase: MMASJCM_0797.
10. (S)-3-Hydroxybutanoyl-CoA <=> Acetoacetyl-CoA. (S)-3-Hydroxybutanoyl-CoA + NAD+ <=> Acetoacetyl-CoA + NADH + H+ (R01975, EC 1.1.1.35). Catalysed by 3-hydroxyacyl-CoA dehydrogenase / enoyl-CoA hydratase / 3-hydroxybutyryl-CoA epimerase: MMASJCM_0797.
11. Acetoacetyl-CoA => Acetyl-CoA. 2 Acetyl-CoA <=> CoA + Acetoacetyl-CoA (R00238, EC 2.3.1.9). Catalysed by acetyl-CoA C-acetyltransferase: MMASJCM_0437, MMASJCM_0782, MMASJCM_0796, MMASJCM_1014, MMASJCM_1016, MMASJCM_1218, MMASJCM_1482, MMASJCM_3842, MMASJCM_4254, MMASJCM_4504.

Further reactions:
  Enzyme N6-(dihydrolipoyl)lysine => Enzyme N6-(lipoyl)lysine. Enzyme N6-(dihydrolipoyl)lysine + NAD+ <=> Enzyme N6-(lipoyl)lysine + NADH + H+ (R07618, EC 1.8.1.4). Catalysed by dihydrolipoyl dehydrogenase: MMASJCM_4214.
  Cadaverine => 5-Aminopentanal. Cadaverine + 2-Oxoglutarate <=> 5-Aminopentanal + L-Glutamate (R12214, EC 2.6.1.82). Catalysed by putrescine aminotransferase: MMASJCM_2228.
  4-Trimethylammoniobutanal => 4-Trimethylammoniobutanoate. 4-Trimethylammoniobutanal + NAD+ + H2O <=> 4-Trimethylammoniobutanoate + NADH + H+ (R03283, EC 1.2.1.3). Catalysed by aldehyde dehydrogenase (NAD+): MMASJCM_1031, MMASJCM_1245, MMASJCM_4541, MMASJCM_4661.

Other genes on the map:
  MMASJCM_3649: aldehyde dehydrogenase
